Fe-Mo cofactor biosynthesis in Desulfobacter latus

Class: Cofactor biosynthesis. Proteins placed by automatic annotation (unreviewed entries).

Other members. Genes: HXW94_09415 (A0A850T270), nifB (HXW94_09435, A0A850T7W9), nifE (HXW94_09445, A0A850TAF6)
